# C5-Branched dibasic acid metabolism - Veillonella rogosae
KEGG pathway vrg00660
Organism: Veillonella rogosae (Prokaryotes > Bacteria > other Bacillota > Veillonella)
Genes are placed on KEGG's reference pathway by orthology. The organism may not use every step.
Class: Metabolism > Carbohydrate metabolism

Isoleucine biosynthesis, pyruvate => 2-oxobutanoate (module M00535, partly present):
(1) Pyruvate => (R)-2-Methylmalate. Reaction R07399. No gene is listed for this step.
(2) (R)-2-Methylmalate <=> 2-Methylmaleate. (R)-2-Methylmalate <=> 2-Methylmaleate + H2O (R03896, EC 4.2.1.35). Catalysed by 3-isopropylmalate/(R)-2-methylmalate dehydratase large subunit: leuC (OKW85_00460); 3-isopropylmalate/(R)-2-methylmalate dehydratase small subunit: OKW85_00465.
(3) 2-Methylmaleate <=> D-erythro-3-Methylmalate. 2-Methylmaleate + H2O <=> D-erythro-3-Methylmalate (R03898, EC 4.2.1.35). Catalysed by 3-isopropylmalate/(R)-2-methylmalate dehydratase large subunit: leuC; 3-isopropylmalate/(R)-2-methylmalate dehydratase small subunit: OKW85_00465.
(4) D-erythro-3-Methylmalate <=> 2-Oxobutanoate. 2-Oxobutanoate + CO2 + NADH + H+ <=> D-erythro-3-Methylmalate + NAD+ (R00994, EC 1.1.1.85). Catalysed by 3-isopropylmalate dehydrogenase: leuB (OKW85_00470).

Further reactions:
* Pyruvate => (S)-2-Acetolactate. (S)-2-Acetolactate + CO2 <=> 2 Pyruvate (R00226, EC 2.2.1.6). Catalysed by acetolactate synthase I/II/III large subunit: ilvB (OKW85_02720), ilvB (OKW85_07475); acetolactate synthase I/III small subunit: ilvN (OKW85_07470), ilvN (OKW85_02725).
